One subsystem of AGORA2 Bacillus cereus Rock1 3, a genome-scale metabolic model of Bacillus cereus Rock1 3, version 2.01: 5 reactions and 6 genes.

reaction | equation | compartment | EC | gene rule | PMID
CMP-N-acetylneuraminate:alpha-N-acetylneuraminyl-2,3-beta-D-galactoside alpha-2,8-N-acetylneuraminyltransferase | CMP-N-acetyl-beta-neuraminate(2-) + alpha-N-acetylneuraminosyl-(2->3)-beta-D-galactosyl-(1->4)-beta-D-glucosylceramide(1-) ⇌ CMP + GD3 + H+ | cytosol | - | BCERE0017_RS19715 | -
CMP-N-acetylneuraminate:alpha-N-acetylneuraminyl-2,3-beta-D-galactoside alpha-2,8-N-acetylneuraminyltransferase | alpha-N-Acetylneuraminyl-2,3-beta-D-galactosyl-R + CMP-N-acetyl-beta-neuraminate(2-) ⇌ alpha-N-Acetylneuraminyl-2,8-alpha-N-acetylneuraminyl-2,3-beta-D- galactosyl-R + CMP + H+ | cytosol | - | BCERE0017_RS19715 | -
Acylneuraminyl hydrolase | N-acetylneuraminate + GT1b ⇌ GQ1 + H2O | cytosol | - | BCERE0017_RS14050 or BCERE0017_RS04305 | -
Acylneuraminyl hydrolase | N-acetylneuraminate + D-galactosyl-N-acylsphingosine + H+ ⇌ N-Acetylneuraminyl-Galactosylceramide + H2O | cytosol | - | BCERE0017_RS04305 or BCERE0017_RS14050 | -
D-Galactosyl-N-acetyl-D-galactosaminyl-(N-acetylneuraminyl)-D- galactosyl-D-glucosylceramide galactohydrolase | ganglioside GM1 + H2O ⇌ N-Acetyl-D-galactosaminyl-1,4-beta-N-acetylneuraminyl-2,3-alpha-D- galactosyl-1,4-beta-D-glucosylceramide + D-Galactose | cytosol | - | BCERE0017_RS27675 or BCERE0017_RS01290 or BCERE0017_RS09775 | -

Genes: BCERE0017_RS19715, BCERE0017_RS14050, BCERE0017_RS04305, BCERE0017_RS27675, BCERE0017_RS01290, BCERE0017_RS09775

Subsystem: N-glycan degradation